Styrene degradation - Deinococcus sonorensis
KEGG pathway dsc00643
Organism: Deinococcus sonorensis (Prokaryotes > Bacteria > Deinococcota > Deinococcus)
Genes are placed on KEGG's reference pathway by orthology. The organism may not use every step.
Only part of this genome's gene assignments is listed here.
Class: Metabolism > Xenobiotics biodegradation and metabolism

Reactions
* Acrylamide => Acrylic acid. Acrylic acid + Ammonia <=> Acrylamide + H2O (R05551, EC 3.5.1.4). Catalysed by amidase: ABOD76_02490, ABOD76_18665.
* 3-Vinylcatechol => 2-Hydroxy-6-oxoocta-2,4,7-trienoate. 3-Vinylcatechol + Oxygen <=> 2-Hydroxy-6-oxoocta-2,4,7-trienoate (R05404, EC 1.13.11.2). Catalysed by catechol 2,3-dioxygenase: ABOD76_07995.
* 2-Phenylacetamide => Phenylacetic acid. 2-Phenylacetamide + H2O <=> Phenylacetic acid + Ammonia (R02540, EC 3.5.1.4). Catalysed by amidase: ABOD76_02490, ABOD76_18665.
